Benzoate degradation - Bordetella holmesii ATCC 51541
KEGG pathway bho00362
Organism: Bordetella holmesii ATCC 51541 (Prokaryotes > Bacteria > Betaproteobacteria > Bordetella)
Derived from the reference map by orthology, which does not show that the pathway is active here.
Class: Metabolism > Xenobiotics biodegradation and metabolism

## Catechol ortho-cleavage, catechol => 3-oxoadipate (module M00568, complete in this genome)
Step 1: Catechol => cis,cis-Muconate. Catechol + Oxygen <=> cis,cis-Muconate (R00817, EC 1.13.11.1). Catalysed by catechol 1,2-dioxygenase: catA (D560_1119).
Step 2: cis,cis-Muconate <=> (S)-5-Oxo-2,5-dihydrofuran-2-acetate (R06989, EC 5.5.1.1). Catalysed by muconate cycloisomerase: catB (D560_1118).
Step 3: (S)-5-Oxo-2,5-dihydrofuran-2-acetate <=> 2-Oxo-2,3-dihydrofuran-5-acetate (R06990, EC 5.3.3.4). Catalysed by muconolactone D-isomerase: catC (D560_1075).
Step 4: 2-Oxo-2,3-dihydrofuran-5-acetate => 3-Oxoadipate. 2-Oxo-2,3-dihydrofuran-5-acetate + H2O <=> 3-Oxoadipate (R02991, EC 3.1.1.24). Catalysed by 3-oxoadipate enol-lactonase: pcaD (D560_1073).

## Further reactions
Cyclohexane-1-carboxylate => trans-4-Hydroxycyclohexanecarboxylate. Cyclohexane-1-carboxylate + 2 Reduced ferredoxin + Oxygen + 2 H+ <=> trans-4-Hydroxycyclohexanecarboxylate + 2 Oxidized ferredoxin + H2O (R13327, EC 1.14.15.40). Catalysed by 3-phenylpropionate/trans-cinnamate dioxygenase ferredoxin reductase component: thcD (D560_1678), D560_1526; ferredoxin, 2Fe-2S: D560_3937.
Catechol => 2-Hydroxymuconate semialdehyde. Catechol + Oxygen <=> 2-Hydroxymuconate semialdehyde (R00816, EC 1.13.11.2). Catalysed by catechol 2,3-dioxygenase: D560_0155.
2-Maleylacetate => 3-Oxoadipate. 3-Oxoadipate + NAD+ <=> 2-Maleylacetate + NADH + H+ (R02988, EC 1.3.1.32). Catalysed by maleylacetate reductase: tfdF (D560_0365).
3-Oxoadipate => 3-Oxoadipyl-CoA. Succinyl-CoA + 3-Oxoadipate <=> Succinate + 3-Oxoadipyl-CoA (R02990, EC 2.8.3.6). Catalysed by 3-oxoadipate CoA-transferase, beta subunit: D560_1076.
3-Oxoadipyl-CoA => Succinyl-CoA + Acetyl-CoA. Succinyl-CoA + Acetyl-CoA <=> CoA + 3-Oxoadipyl-CoA (R00829, EC 2.3.1.16, 2.3.1.174). Catalysed by acetyl-CoA acyltransferase: D560_2807; 3-oxoadipyl-CoA thiolase: pcaF (D560_2722).
2-Maleylacetate => 3-Oxoadipate. 3-Oxoadipate + NADP+ <=> 2-Maleylacetate + NADPH + H+ (R02989, EC 1.3.1.32). Catalysed by maleylacetate reductase: tfdF.
2-Carboxy-2,5-dihydro-5-oxofuran-2-acetate <=> 2-Oxo-2,3-dihydrofuran-5-acetate. 2-Carboxy-2,5-dihydro-5-oxofuran-2-acetate <=> 2-Oxo-2,3-dihydrofuran-5-acetate + CO2 (R03470, EC 4.1.1.44). Catalysed by 4-carboxymuconolactone decarboxylase: D560_1669, D560_3894, D560_0541, D560_3708.
Parapyruvate => Pyruvate. Parapyruvate <=> 2 Pyruvate (R00008, EC 4.1.3.17). Catalysed by 4-hydroxy-4-methyl-2-oxoglutarate aldolase: ligK (D560_0869).
4-Hydroxybenzoyl-CoA => 4-Hydroxybenzoate. 4-Hydroxybenzoyl-CoA + H2O <=> 4-Hydroxybenzoate + CoA (R01301, EC 3.1.2.23). Catalysed by 4-hydroxybenzoyl-CoA thioesterase: D560_1956.
Benzoyl-CoA => 2,3-Epoxy-2,3-dihydrobenzoyl-CoA. Benzoyl-CoA + NADPH + H+ + Oxygen <=> 2,3-Epoxy-2,3-dihydrobenzoyl-CoA + NADP+ + H2O (R09555, EC 1.14.13.208). Catalysed by benzoyl-CoA 2,3-epoxidase subunit A: boxA (D560_2022); benzoyl-CoA 2,3-epoxidase subunit B: boxB (D560_2021).
2,3-Epoxy-2,3-dihydrobenzoyl-CoA => 3,4-Didehydroadipyl-CoA semialdehyde. 2,3-Epoxy-2,3-dihydrobenzoyl-CoA + 2 H2O <=> 3,4-Didehydroadipyl-CoA semialdehyde + Formate (R09556, EC 4.1.2.44). Catalysed by benzoyl-CoA-dihydrodiol lyase: boxC (D560_2020).
3,4-Didehydroadipyl-CoA semialdehyde => 3,4-Didehydroadipyl-CoA. 3,4-Didehydroadipyl-CoA semialdehyde + NADP+ + H2O <=> 3,4-Didehydroadipyl-CoA + NADPH + H+ (R09554, EC 1.2.1.77). Catalysed by 3,4-dehydroadipyl-CoA semialdehyde dehydrogenase: boxD (D560_2017).
3-Hydroxypimeloyl-CoA => 3-Oxopimeloyl-CoA. 3-Hydroxypimeloyl-CoA + NAD+ <=> 3-Oxopimeloyl-CoA + NADH + H+ (R05305, EC 1.1.1.35). Catalysed by 3-hydroxyacyl-CoA dehydrogenase / enoyl-CoA hydratase / 3-hydroxybutyryl-CoA epimerase: D560_2810; 3-hydroxyacyl-CoA dehydrogenase: D560_2808.
3-Oxopimeloyl-CoA => Glutaryl-CoA. 3-Oxopimeloyl-CoA + CoA <=> Glutaryl-CoA + Acetyl-CoA (R05586, EC 2.3.1.16). Catalysed by acetyl-CoA acyltransferase: D560_2807.
Glutaryl-CoA => Crotonoyl-CoA. Glutaryl-CoA + Electron-transferring flavoprotein <=> Crotonoyl-CoA + Reduced electron-transferring flavoprotein + CO2 (R02488, EC 1.3.8.6). Catalysed by glutaryl-CoA dehydrogenase: D560_3088.
Crotonoyl-CoA => (S)-3-Hydroxybutanoyl-CoA. (S)-3-Hydroxybutanoyl-CoA <=> Crotonoyl-CoA + H2O (R03026, EC 4.2.1.17). Catalysed by enoyl-CoA hydratase: D560_1742; 3-hydroxyacyl-CoA dehydrogenase / enoyl-CoA hydratase / 3-hydroxybutyryl-CoA epimerase: D560_2810.
(S)-3-Hydroxybutanoyl-CoA => Acetoacetyl-CoA. (S)-3-Hydroxybutanoyl-CoA + NADP+ <=> Acetoacetyl-CoA + NADPH + H+ (R01976, EC 1.1.1.157). Catalysed by 3-hydroxybutyryl-CoA dehydrogenase: D560_1080, D560_1781, D560_2802.
Acetoacetyl-CoA => Acetyl-CoA. 2 Acetyl-CoA <=> CoA + Acetoacetyl-CoA (R00238, EC 2.3.1.16, 2.3.1.9). Catalysed by acetyl-CoA C-acetyltransferase: D560_1501, D560_2811, D560_0758; acetyl-CoA acyltransferase: D560_2807.
Benzoate => Benzoyl-CoA. ATP + Benzoate + CoA <=> AMP + Diphosphate + Benzoyl-CoA (R01422, EC 6.2.1.25). Catalysed by benzoate-CoA ligase: bclA (D560_2016).
2-Pyrone-4,6-dicarboxylate => (1E)-4-Oxobut-1-ene-1,2,4-tricarboxylate. 2-Pyrone-4,6-dicarboxylate + H2O <=> (1E)-4-Oxobut-1-ene-1,2,4-tricarboxylate (R04277, EC 3.1.1.57). Catalysed by 2-pyrone-4,6-dicarboxylate lactonase: D560_0873, D560_3710.
(1E)-4-Oxobut-1-ene-1,2,4-tricarboxylate => 4-Carboxy-4-hydroxy-2-oxoadipate. 4-Carboxy-4-hydroxy-2-oxoadipate <=> (1E)-4-Oxobut-1-ene-1,2,4-tricarboxylate + H2O (R04478, EC 4.2.1.83). Catalysed by 4-oxalmesaconate hydratase: ligJ (D560_0870).
4-Carboxy-4-hydroxy-2-oxoadipate <=> Oxaloacetate + Pyruvate (R00350, EC 4.1.3.17). Catalysed by 4-hydroxy-4-methyl-2-oxoglutarate aldolase: ligK.
(1E)-4-Oxobut-1-ene-1,2,4-tricarboxylate <=> (1E,3E)-4-Hydroxybuta-1,3-diene-1,2,4-tricarboxylate (R07839, EC 5.3.2.8). Catalysed by 4-oxalomesaconate tautomerase: D560_0871.
3-Sulfocatechol => 2-Hydroxymuconate. 3-Sulfocatechol + Oxygen + H2O <=> 2-Hydroxymuconate + Sulfite (R07795, EC 1.13.11.2). Catalysed by catechol 2,3-dioxygenase: D560_0155.
(1R,6S)-1,6-Dihydroxycyclohexa-2,4-diene-1-carboxylate => Catechol. (1R,6S)-1,6-Dihydroxycyclohexa-2,4-diene-1-carboxylate + NAD+ <=> Catechol + NADH + CO2 + H+ (R00813, EC 1.3.1.25). Catalysed by dihydroxycyclohexadiene carboxylate dehydrogenase: D560_1121.

## Modules complete in this genome
Catechol ortho-cleavage, catechol => 3-oxoadipate (M00568)
